DNA replication - Metamycoplasma hyosynoviae
KEGG pathway mhyv03030
Organism: Metamycoplasma hyosynoviae (Prokaryotes > Bacteria > Mycoplasmatota > Metamycoplasma)
Derived from the reference map by orthology, which does not show that the pathway is active here.
Class: Genetic Information Processing > Replication and repair

A complex network of interacting proteins and enzymes is required for DNA replication. Generally, DNA replication follows a multistep enzymatic pathway. At the DNA replication fork, a DNA helicase (DnaB or MCM complex) precedes the DNA synthetic machinery and unwinds the duplex parental DNA in cooperation with the SSB or RPA. On the leading strand, replication occurs continuously in a 5 to 3 direction, whereas on the lagging strand, DNA replication occurs discontinuously by synthesis and joining of short Okazaki fragments. In prokaryotes, the leading strand replication apparatus consists of a DNA polymerase (pol III core), a sliding clamp (beta), and a clamp loader (gamma delta complex). The DNA primase (DnaG) is needed to form RNA primers. Normally, during replication of the lagging-strand DNA template, an RNA primer is removed either by an RNase H or by the 5 to 3 exonuclease activity of DNA pol I, and the DNA ligase joins the Okazaki fragments. In eukaryotes, three DNA polymerases (alpha, delta, and epsilon) have been identified. DNA primase forms a permanent complex with DNA polymerase alpha. PCNA and RFC function as a clamp and a clamp loader. FEN 1 and RNase H1 remove the RNA from the Okazaki fragments and DNA ligase I joins the DNA.

Genes:
  MHSN_00125: DNA ligase [K01972; EC 6.5.1.2]
  MHSN_01335: hypothetical protein [K02337; EC 2.7.7.7]
  MHSN_00010: DNA polymerase III subunit beta [K02338; EC 2.7.7.7]
  MHSN_03175: hypothetical protein [K02340; EC 2.7.7.7]
  MHSN_02380: hypothetical protein [K02341; EC 2.7.7.7]
  MHSN_02360: hypothetical protein [K02343; EC 2.7.7.7]
  MHSN_00730: single-strand DNA-binding protein [K03111]
  MHSN_01990: hypothetical protein [K03470; EC 3.1.26.4]
  MHSN_00620: DNA polymerase III [K03763; EC 2.7.7.7]
